Organism: Zea mays
Source: MapMan bin assignment (MapMan store resource 537)

Genes assigned to this bin (5):
- LOC100274474 (putative protein kinase superfamily protein)
- LOC100285074 (uncharacterized LOC100285074)
- LOC100304238 (Protein kinase superfamily protein)
- LOC100381954 (putative protein kinase superfamily protein)
- LOC103633110 (serine/threonine-protein kinase SRPK)

MapMan bin: Protein modification > phosphorylation > CMGC protein kinase superfamily > protein kinase (SRPK)
Identifier: 18.4.3.5
Parent bin: Protein modification > phosphorylation > CMGC protein kinase superfamily
